One subsystem of Path2Models BMID000000141857, a genome-scale metabolic model of Exiguobacterium sp. (strain ATCC BAA-1283 / AT1b): 8 reactions and 13 genes.
The model assigns no subsystems; reactions are grouped by the KEGG pathway of their KEGG reaction, so a group may be only a fragment of its pathway. Arrows are two-way because the pipeline did not curate directions.

1. 5,10-Methylenetetrahydrofolate:glycine hydroxymethyltransferase, EC 2.1.2.1
   (6R)-5,10-methylenetetrahydrofolate + H2O + glycine ⇌ L-serine + (6S)-5,6,7,8-tetrahydrofolate  (intracellular)
   Genes: EAT1b_1325 or EAT1b_0536 or MetaCyc_GI4R_1431_MONOMER or MetaCyc_GI4R_1331_MONOMER

2. RXN-5341.c, EC 3.2.1.21
   H2O + linamarin ⇌ beta-D-glucose + 2-hydroxy-2-methylpropanenitrile  (intracellular)
   Genes: EAT1b_1776 or EAT1b_2183 or MetaCyc_GI4R_1935_MONOMER or MetaCyc_GI4R_2247_MONOMER or MetaCyc_GI4R_2252_MONOMER

3. RXN-9674.c, EC 3.2.1.21
   beta-D-glucose + (2R)-2-hydroxy-2-methylbutanenitrile ⇌ lotaustralin + H2O  (intracellular)
   Genes: EAT1b_1776 or EAT1b_2183 or MetaCyc_GI4R_1935_MONOMER or MetaCyc_GI4R_2247_MONOMER or MetaCyc_GI4R_2252_MONOMER

4. RXN-9588.c, EC 3.2.1.-, 3.2.1.21
   H2O + dhurrin ⇌ beta-D-glucose + (S)-4-hydroxymandelonitrile  (intracellular)
   Genes: EAT1b_1776 or EAT1b_2183

5. amygdalin beta-glucosidase, EC 3.2.1.117, 3.2.1.21
   H2O + (R)-amygdalin ⇌ (R)-prunasin + D-glucopyranose  (intracellular)
   Genes: EAT1b_1776 or EAT1b_2183

6. (R)-Prunasin beta-D-glucohydrolase, EC 3.2.1.118, 3.2.1.21
   H2O + (R)-prunasin ⇌ mandelonitrile + D-glucopyranose  (intracellular)
   Genes: EAT1b_1776 or EAT1b_2183

7. L-aspartate:ammonia ligase (AMP-forming), EC 6.3.1.1, 6.3.5.4
   H(+) + diphosphate(3-) + AMP + L-asparagine zwitterion ⇌ NH4(+) + ATP + L-aspartate(1-)  (intracellular)
   Genes: EAT1b_2325 or EAT1b_2982 or MetaCyc_GI4R_2404_MONOMER

8. L-Asparagine amidohydrolase, EC 3.5.1.1, 3.5.1.38, 3.5.5.4
   NH4(+) + L-aspartate(1-) ⇌ L-asparagine zwitterion + H2O  (intracellular)
   Genes: EAT1b_2982 or EAT1b_2325 or MetaCyc_GI4R_3080_MONOMER

Subsystem: Cyanoamino acid metabolism